trehalose biosynthesis I

Organism: Zea mays M37W
Source: MaizeGDB_E2P2_M37W E2P2 pathway table (computationally predicted pathway/genome database)

Reactions in order:
1. UDP-α-D-glucose + D-glucopyranose 6-phosphate => α,α-trehalose 6-phosphate + UDP + H+ (EC 2.4.1.15; TREHALOSE6PSYN-RXN)
   enzyme: alpha,alpha-trehalose-phosphate synthase (UDP-forming), encoded by Zm00032ab009630, Zm00032ab042480, Zm00032ab044110, Zm00032ab077510, Zm00032ab100460, Zm00032ab102050, Zm00032ab108780, Zm00032ab124160, Zm00032ab155150, Zm00032ab155160, Zm00032ab157390, Zm00032ab157400, Zm00032ab182220, Zm00032ab184420, Zm00032ab192700, Zm00032ab192710, Zm00032ab198820, Zm00032ab201260, Zm00032ab215520, Zm00032ab240360, Zm00032ab266460, Zm00032ab305860, Zm00032ab326290, Zm00032ab335410, Zm00032ab369420, Zm00032ab378120, Zm00032ab386980, Zm00032ab398150, Zm00032ab398160, Zm00032ab399430, Zm00032ab400270
2. α,α-trehalose 6-phosphate + H2O => α,α-trehalose + phosphate (EC 3.1.3.12; TREHALOSEPHOSPHA-RXN)
   enzyme: trehalose-phosphatase, encoded by Zm00032ab009630, Zm00032ab019070, Zm00032ab044000, Zm00032ab044110, Zm00032ab100460, Zm00032ab101850, Zm00032ab102050, Zm00032ab108390, Zm00032ab108780, Zm00032ab112970, Zm00032ab125720, Zm00032ab155160, Zm00032ab157390, Zm00032ab157400, Zm00032ab184420, Zm00032ab192700, Zm00032ab198820, Zm00032ab200550, Zm00032ab258080, Zm00032ab264010, Zm00032ab266460, Zm00032ab325250, Zm00032ab326290, Zm00032ab342980, Zm00032ab342990, Zm00032ab388460, Zm00032ab399430, Zm00032ab408230

Genes (45): Zm00032ab009630, Zm00032ab042480, Zm00032ab044110, Zm00032ab077510, Zm00032ab100460, Zm00032ab102050, Zm00032ab108780, Zm00032ab124160, Zm00032ab155150, Zm00032ab155160, Zm00032ab157390, Zm00032ab157400, Zm00032ab182220, Zm00032ab184420, Zm00032ab192700, Zm00032ab192710, Zm00032ab198820, Zm00032ab201260, Zm00032ab215520, Zm00032ab240360, Zm00032ab266460, Zm00032ab305860, Zm00032ab326290, Zm00032ab335410, Zm00032ab369420, Zm00032ab378120, Zm00032ab386980, Zm00032ab398150, Zm00032ab398160, Zm00032ab399430, Zm00032ab400270, Zm00032ab019070, Zm00032ab044000, Zm00032ab101850, Zm00032ab108390, Zm00032ab112970, Zm00032ab125720, Zm00032ab200550, Zm00032ab258080, Zm00032ab264010, Zm00032ab325250, Zm00032ab342980, Zm00032ab342990, Zm00032ab388460, Zm00032ab408230

Identifier: TRESYN-PWY
Synonyms: trehalose biosynthesis
Pathway class: Trehalose Biosynthesis
Linked pathways: α,α-trehalose -> trehalose degradation II (cytosolic)
Evidence in the reference record: experimental

Summary (from the reference record of this pathway):
General Information: α,α-trehalose is a disaccharide widespread among microorganisms and invertebrates [PMID 4377836], where it plays a role in stress protection, particularly with regard to desiccation, freezing, and heat stress [PMID 2256682, 9302019]. Until recently, it was thought that plants did not produce trehalose. However, using GC-MS and NMR analysis, trehalose was shown to be produced in Arabidopsis [PMID 11520870]. In fact, an Arabidopsis mutant with a T-DNA insertion disrupting AtTPS1 is embryo lethal, indicating that trehalose synthesis plays an essential role in plants [PMID 11851922]. The biosynthesis pathway is the same for all species and comprises two steps: the formation of α,α-trehalose 6-phosphate from glucose and glucose 6-phosphate by a trehalose-6-phosphate synthase (TPS) and the conversion of this compound into trehalose by a trehalose-phosphatase (TPP). In Arabidopsis, a large number of genes were shown to be structurally related to both TPSs and TPPs [PMID 11701378], however, only a handful have been shown so far to possess those activities [PMID 11520870].
